D-alanine biosynthesis in Kitasatospora gansuensis

Class: Amino-acid biosynthesis. Proteins placed by automatic annotation (unreviewed entries).

Sub-pathway: D-alanine from L-alanine
Step 1 of 1: alanine racemase (EC 5.1.1.1). Genes: F4556_004285 (A0A7W7WJB7)
  L-alanine = D-alanine [RHEA:20249]
